# Ribosome - Chlamydia crocodili
KEGG pathway ccrd03010
Organism: Chlamydia crocodili (Prokaryotes > Bacteria > Chlamydiota > Chlamydia)
Derived from the reference map by orthology, which does not show that the pathway is active here.
Only part of this genome's gene assignments is listed here.
Class: Genetic Information Processing > Translation

Genes:
  H9Q19_00675: 50S ribosomal protein L1 [K02863]
  rplK (H9Q19_00680): large subunit ribosomal protein L11 [K02867]
  rplN (H9Q19_02940): large subunit ribosomal protein L14 [K02874]
  rplP (H9Q19_02925): large subunit ribosomal protein L16 [K02878]
  rplQ (H9Q19_03000): large subunit ribosomal protein L17 [K02879]
  rplB (H9Q19_02905): large subunit ribosomal protein L2 [K02886]
  rplT (H9Q19_01120): large subunit ribosomal protein L20 [K02887]
  rplU (H9Q19_03445): large subunit ribosomal protein L21 [K02888]
  rplV (H9Q19_02915): large subunit ribosomal protein L22 [K02890]
  rpmA (H9Q19_03450): large subunit ribosomal protein L27 [K02899]
  H9Q19_02930: 50S ribosomal protein L29 [K02904]
  H9Q19_00500: type B 50S ribosomal protein L31 [K02909]
  rpmF (H9Q19_01345): large subunit ribosomal protein L32 [K02911]
  rpmG (H9Q19_05145): large subunit ribosomal protein L33 [K02913]
  rpmH (H9Q19_01485): large subunit ribosomal protein L34 [K02914]
  rpmI (H9Q19_01125): large subunit ribosomal protein L35 [K02916]
  rpmJ (H9Q19_01480): large subunit ribosomal protein L36 [K02919]
  rplD (H9Q19_02895): large subunit ribosomal protein L4 [K02926]
  rplE (H9Q19_02950): large subunit ribosomal protein L5 [K02931]
  rplL (H9Q19_00665): large subunit ribosomal protein L7/L12 [K02935]
  rpsA (H9Q19_04825): small subunit ribosomal protein S1 [K02945]
  rpsK (H9Q19_02990): small subunit ribosomal protein S11 [K02948]
  rpsM (H9Q19_02985): small subunit ribosomal protein S13 [K02952]
  rpsN (H9Q19_01475): small subunit ribosomal protein S14 [K02954]
  rpsO (H9Q19_01075): small subunit ribosomal protein S15 [K02956]
  H9Q19_00480: 30S ribosomal protein S16 [K02959]
  rpsQ (H9Q19_02935): small subunit ribosomal protein S17 [K02961]
  rpsS (H9Q19_02910): small subunit ribosomal protein S19 [K02965]
  rpsB (H9Q19_02645): small subunit ribosomal protein S2 [K02967]
  rpsC (H9Q19_02920): small subunit ribosomal protein S3 [K02982]
  rpsD (H9Q19_02450): small subunit ribosomal protein S4 [K02986]
  rpsE (H9Q19_02970): small subunit ribosomal protein S5 [K02988]
  rpsG (H9Q19_03410): small subunit ribosomal protein S7 [K02992]
  rpsH (H9Q19_02955): small subunit ribosomal protein S8 [K02994]
  rpsI (H9Q19_05170): small subunit ribosomal protein S9 [K02996]
